Lysine biosynthesis in Chlorobium chlorochromatii CaD3
Subsystem of EMBL GEMs Chlorobium chlorochromatii CaD3, a genome-scale metabolic model of Chlorobium chlorochromatii CaD3. It holds 3 reactions and 2 genes.
The model file names no subsystems; reactions are grouped by the subsystem or pathway that their identifiers have in BiGG, VMH, KEGG or MetaCyc, so a group may be only a fragment of its pathway.

reaction | equation | compartment | EC | gene rule | PMID
THPAT: L-2,3,4,5-tetrahydrodipicolinate N2-acetyltransferase | Acetyl-CoA + H2O + 2,3,4,5-Tetrahydrodipicolinate → CoA + N-Acetyl-L-2-amino-6-oxopimelate | cytosol | 2.3.1.89 | WP_011362500.1 | -
ADAPAT: E N-acetyl-L,L-diaminopimelate aminotransferase | L-Glutamate + N-Acetyl-L-2-amino-6-oxopimelate ⇌ 2-Oxoglutarate + N6-Acetyl-LL-2,6-diaminoheptanedioate | cytosol | 2.6.1.- | WP_011361549.1 | -
DAPDA: N-acetyl-L,L-diaminopimelate deacetylase | H2O + N6-Acetyl-LL-2,6-diaminoheptanedioate ⇌ LL-2,6-Diaminoheptanedioate + Acetate | cytosol | 3.5.1.47 | - | -

Genes: WP_011361549.1, WP_011362500.1